Tricarboxylic acid cycle in Nocardia ignorata

Class: Carbohydrate metabolism. Proteins placed by automatic annotation (unreviewed entries).

Sub-pathway: succinyl-CoA from 2-oxoglutarate (dehydrogenase route)
Step 1 of 1: dihydrolipoyllysine-residue succinyltransferase (EC 2.3.1.61); oxoglutarate dehydrogenase (succinyl-transferring) (EC 1.2.4.2). Genes: DFR75_1011395 (A0A4R6PTT4)
  N(6)-[(R)-dihydrolipoyl]-L-lysyl-[protein] + succinyl-CoA = N(6)-[(R)-S(8)-succinyldihydrolipoyl]-L-lysyl-[protein] + CoA [RHEA:15213]
  N(6)-[(R)-lipoyl]-L-lysyl-[protein] + 2-oxoglutarate + H(+) = N(6)-[(R)-S(8)-succinyldihydrolipoyl]-L-lysyl-[protein] + CO2 [RHEA:12188]

Sub-pathway: succinate from succinyl-CoA (ligase route)
Step 1 of 1: succinate--CoA ligase (ADP-forming) (EC 6.2.1.5); succinate--CoA ligase (GDP-forming) (EC 6.2.1.4). Genes: sucD (DFR75_1011705, A0A4R6PUJ5), sucC (DFR75_1011706, A0A4R6PVH9)
  succinate + ATP + CoA = succinyl-CoA + ADP + phosphate [RHEA:17661]
  GTP + succinate + CoA = succinyl-CoA + GDP + phosphate [RHEA:22120]

Sub-pathway: fumarate from succinate (eukaryal route)
Step 1 of 1: succinate dehydrogenase (EC 1.3.5.1). Genes: DFR75_102649 (A0A4R6PPS8)
  a quinone + succinate = fumarate + a quinol [RHEA:40523]

Sub-pathway: (S)-malate from fumarate
Step 1 of 1: fumarate hydratase (EC 4.2.1.2). Genes: fumC (DFR75_1011509, A0A4V3CQI1)
  (S)-malate = fumarate + H2O [RHEA:12460]

Sub-pathway: oxaloacetate from (S)-malate (quinone route)
Step 1 of 1: malate dehydrogenase (quinone) (EC 1.1.5.4). Genes: mqo (DFR75_10144, A0A4R6PUE3), mqo (DFR75_101782, A0A4V3CQC0)
  (S)-malate + a quinone = a quinol + oxaloacetate [RHEA:46012]

Sub-pathway: isocitrate from oxaloacetate
Step 1 of 2: citrate synthase (unknown stereospecificity) (EC 2.3.3.16); citrate (Si)-synthase (EC 2.3.3.1). Genes: DFR75_102325 (A0A4R6PM85)
  oxaloacetate + acetyl-CoA + H2O = citrate + CoA + H(+) [RHEA:16845]
Step 2 of 2: aconitate hydratase (EC 4.2.1.3); 2-methylisocitrate dehydratase (EC 4.2.1.99). Genes: DFR75_101340 (A0A4R6PRZ5)
  citrate = D-threo-isocitrate [RHEA:10336]
  (2S,3R)-3-hydroxybutane-1,2,3-tricarboxylate = 2-methyl-cis-aconitate + H2O [RHEA:17941]

Not placed at a step:
Other members. Genes: DFR75_102322 (A0A4R6PMW8)
